# Carotenoid biosynthesis - Brasilonema octagenarum
KEGG pathway box00906
Organism: Brasilonema octagenarum (Prokaryotes > Bacteria > Cyanobacteriota > Brasilonema)
Derived from the reference map by orthology, which does not show that the pathway is active here.
Only part of this genome's gene assignments is listed here.
Class: Metabolism > Metabolism of terpenoids and polyketides

## Reactions
* 15-cis-Phytoene => 15,9'-dicis-Phytofluene. 15-cis-Phytoene + Plastoquinone <=> 15,9'-dicis-Phytofluene + Plastoquinol (R09653, EC 1.3.5.5). Catalysed by 15-cis-phytoene desaturase: pds (DP113_24110).
* 15,9'-dicis-Phytofluene => 9,15,9'-tricis-zeta-Carotene. 15,9'-dicis-Phytofluene + Plastoquinone <=> 9,15,9'-tricis-zeta-Carotene + Plastoquinol (R09654, EC 1.3.5.5). Catalysed by 15-cis-phytoene desaturase: pds.
* 9,9'-dicis-zeta-Carotene => 7,9,9'-tricis-Neurosporene. 9,9'-dicis-zeta-Carotene + Quinone <=> 7,9,9'-tricis-Neurosporene + Hydroquinone (R09656, EC 1.3.5.6). Catalysed by zeta-carotene desaturase: zds (DP113_10185).
* 7,9,9'-tricis-Neurosporene => 7,9,7',9'-tetracis-Lycopene. 7,9,9'-tricis-Neurosporene + Quinone <=> 7,9,7',9'-tetracis-Lycopene + Hydroquinone (R09658, EC 1.3.5.6). Catalysed by zeta-carotene desaturase: zds.
* 7,9,7',9'-tetracis-Lycopene <=> Lycopene (R07512, EC 5.2.1.13). Catalysed by prolycopene isomerase: crtH (DP113_15645).
* all-trans-Phytofluene => all-trans-zeta-Carotene. all-trans-Phytofluene + Acceptor <=> all-trans-zeta-Carotene + Reduced acceptor (R04787, EC 1.3.5.5). Catalysed by 15-cis-phytoene desaturase: pds.
* all-trans-zeta-Carotene => all-trans-Neurosporene. all-trans-zeta-Carotene + Reduced acceptor + Oxygen <=> all-trans-Neurosporene + 2 H2O + Acceptor (R04798, EC 1.3.5.6). Catalysed by zeta-carotene desaturase: zds.
* all-trans-Neurosporene => Lycopene. all-trans-Neurosporene + Reduced acceptor + Oxygen <=> Lycopene + Acceptor + 2 H2O (R04800, EC 1.3.5.6). Catalysed by zeta-carotene desaturase: zds.
* beta-Carotene => Echinenone. beta-Carotene + 2 Reduced acceptor + 2 Oxygen <=> Echinenone + 2 Acceptor + 3 H2O (R05345, EC 1.14.99.63). Catalysed by beta-carotene/zeaxanthin 4-ketolase: DP113_08665.
* Echinenone => Canthaxanthin. Echinenone + 2 Reduced acceptor + 2 Oxygen <=> Canthaxanthin + 2 Acceptor + 3 H2O (R07563, EC 1.14.99.63). Catalysed by beta-carotene/zeaxanthin 4-ketolase: DP113_08665.
* 15-cis-Phytoene => all-trans-Phytofluene. all-trans-Phytoene + Acceptor <=> all-trans-Phytofluene + Reduced acceptor (R04786, EC 1.3.5.5). Catalysed by 15-cis-phytoene desaturase: pds.
* (3R,2'S)-Myxol 2'-alpha-L-fucoside => (3S,2'S)-4-Ketomyxol 2'-alpha-L-fucoside. (3R,2'S)-Myxol 2'-alpha-L-fucoside + 2 Reduced acceptor + 2 Oxygen <=> (3S,2'S)-4-Ketomyxol 2'-alpha-L-fucoside + 2 Acceptor + 3 H2O (R07557, EC 1.14.99.64). Catalysed by beta-carotene/zeaxanthin 4-ketolase: DP113_08665.
* 3'-Hydroxyechinenone => Phoenicoxanthin. 3'-Hydroxyechinenone + 2 Reduced acceptor + 2 Oxygen <=> Phoenicoxanthin + 2 Acceptor + 3 H2O (R07566, EC 1.14.99.64). Catalysed by beta-carotene/zeaxanthin 4-ketolase: DP113_08665.
* Adonixanthin => Astaxanthin. Adonixanthin + 2 Reduced acceptor + 2 Oxygen <=> Astaxanthin + 2 Acceptor + 3 H2O (R07573, EC 1.14.99.64). Catalysed by beta-carotene/zeaxanthin 4-ketolase: DP113_08665.
* 3-Hydroxyechinenone => Phoenicoxanthin. 3-Hydroxyechinenone + 2 Reduced acceptor + 2 Oxygen <=> Phoenicoxanthin + 2 Acceptor + 3 H2O (R07567, EC 1.14.99.63). Catalysed by beta-carotene/zeaxanthin 4-ketolase: DP113_08665.
* Zeaxanthin => Adonixanthin. Zeaxanthin + 2 Reduced acceptor + 2 Oxygen <=> Adonixanthin + 2 Acceptor + 3 H2O (R07571, EC 1.14.99.64). Catalysed by beta-carotene/zeaxanthin 4-ketolase: DP113_08665.
* beta-Cryptoxanthin => 3'-Hydroxyechinenone. beta-Cryptoxanthin + 2 Reduced acceptor + 2 Oxygen <=> 3'-Hydroxyechinenone + 2 Acceptor + 3 H2O (R07564, EC 1.14.99.63). Catalysed by beta-carotene/zeaxanthin 4-ketolase: DP113_08665.
* beta-Cryptoxanthin => 3-Hydroxyechinenone. beta-Cryptoxanthin + 2 Reduced acceptor + 2 Oxygen <=> 3-Hydroxyechinenone + 2 Acceptor + 3 H2O (R07565, EC 1.14.99.64). Catalysed by beta-carotene/zeaxanthin 4-ketolase: DP113_08665.
